Glutamate metabolism in Renibacterium salmoninarum ATCC 33209
Subsystem of EMBL GEMs Renibacterium salmoninarum ATCC 33209, a genome-scale metabolic model of Renibacterium salmoninarum ATCC 33209. It holds 4 reactions and 4 genes.
The model file names no subsystems; reactions are grouped by the subsystem or pathway that their identifiers have in BiGG, VMH, KEGG or MetaCyc, so a group may be only a fragment of its pathway.

reaction | equation | compartment | EC | gene rule | PMID
GLNS: Glutamine synthetase | ATP + L-Glutamate + Ammonium → ADP + L-Glutamine + H+ + Phosphate | cytosol | 6.3.1.2 | WP_012245836.1 | -
GLUN: Glutaminase | L-Glutamine + H2O → L-Glutamate + Ammonium | cytosol | 6.3.5.5 | WP_012244457.1 | -
GLUDC: Glutamate Decarboxylase | L-Glutamate + H+ → 4-Aminobutanoate + CO2 | cytosol | 4.1.1.15 | WP_012245480.1 | -
GLUDxi: Glutamate dehydrogenase  NAD | L-Glutamate + H2O + Nicotinamide adenine dinucleotide → 2-Oxoglutarate + H+ + Nicotinamide adenine dinucleotide - reduced + Ammonium | cytosol | 1.4.1.4 | WP_041684569.1 | -